Organism: Mus musculus (translated from human by orthology)
Evidence: text mining, prediction, high-throughput screens or automatic expansion of pathway diagrams; not curated as such by hand

Text-mined or predicted regulation:
- Ins1 (Insulin-1) acts on [this gene product] [REACH, Sparser; PMID 19006485]
- Ins2 (Insulin-2) acts on [this gene product] [REACH, Sparser; PMID 19006485]
- Foxa2 (Hepatocyte nuclear factor 3-beta) induces transcription of [this gene product] [ExTRI, ReMap, DoRothEA confidence D; PMID 20382118]
- Nfe2l2 (Nuclear factor erythroid 2-related factor 2) induces transcription of [this gene product] [ExTRI; PMID 23887691]
- Transcription factors without a cited paper, each regulates transcription of [this gene product]: Ahr, Arid3a, Arnt, Ascl1, Atf1, Cdx2, Cebpb, Cebpg, Creb1, Crem, Erg, Esrra, Fosl2, Foxo1, Foxp1, Gabpa, Gata1, Gata6, Grhl2, Gtf2b, Hmbox1, Irf3, Irf4, Jun, Junb, Jund, Klf3, Mafb, Maff, Mafg, Mafk, Meis2, Myb, Myc, Nanog, Ncoa1, Ncoa3, Nfe2, Nfic, Nfkb2, Nme2, Nr1h3, Nr2f2, Nr3c1, Nr4a1, Pax8, Pbx2, Pdx1, Pgr, Pknox1, Pou4f2, Pou5f1, Rela, Runx2, Runx3, Setdb1, Six2, Smad3, Smad4, Sox11, Sox6, Spib, Tal1, Tcf12, Tcf4, Tcf7l2, Tead4, Terf1, Thap11, Tp53, Tp63, Tp73, Usf1, Zeb2, Zfp217, Zfp644, Znf143, Znf24 [ReMap, DoRothEA confidence D]; Atf7, Gm28047 [ARACNe-GTEx, ReMap, DoRothEA confidence C]; Cebpa, Foxa1, Gata2, Gata3, Runx1, Sox2, Spi1 [PAZAR, ReMap, DoRothEA confidence B]; Ctcf [ARACNe-GTEx, PAZAR, ReMap, DoRothEA confidence B]; E2f1, Egr1, Esr1, Ets1, Hnf4a, Mitf, Stat1, Tfap2c, Znf263 [PAZAR, DoRothEA confidence D]; Eomes, Hoxb13, Twist1 [JASPAR, ReMap, DoRothEA confidence C]; Fos [ENCODE-proximal, PAZAR, ReMap, DoRothEA confidence B]; Myod1, Onecut1 [HOCOMOCO, ReMap, DoRothEA confidence C]; Nfya, Nfyb [ENCODE-proximal, ReMap, DoRothEA confidence D]
- Phosphorylation at Ser32 by Ins1 [REACH, Sparser; PMID 19006485]; Ins2 [REACH, Sparser; PMID 19006485]

Target: Exoc4
Identifier: O35382
Protein name: Exocyst complex component 4